A KEGG organism pathway
Organism: Poeciliopsis prolifica (blackstripe livebearer) (Eukaryotes > Animals > Fishes > other Teleostei)
Derived from the reference map by orthology, which does not show that the pathway is active here.

## Interactions and regulation (reference wiring, genes placed by orthology)
Key: -> activation, -| inhibition, => induced expression, =| repressed expression, --- binding, -+- dissociation, ..> indirect effect, -/- lost interaction, ... state change.
129360254 [EGF]/129360259 [EGF] -> egfra/129354379 [EGFR]
egfra/129354379 [EGFR] -> plcg1/plcg2/129371997 [PLCG1]; stat5a/129352275 [STAT5B]; crk/crkl/129370728 [CRK]; shc1 group (shc1, shc2, shc3, 129358025 [SHC1], 129369591 [SHC4]) (phosphorylation)
egfra/129354379 [EGFR] -> src/129372681 [SRC]; grb2b
plcg1/plcg2/129371997 [PLCG1] is linked to camk2g2 group (camk2g2, camk2b1, camk2a, camk2d1, camk2b2, 129368016 [CAMK2]) via D-myo-Inositol 1,4,5-trisphosphate
plcg1/plcg2/129371997 [PLCG1] is linked to prkcab group (prkcab, prkcaa, prkcbb, prkcg, 129353719 [PRKCB]) via Diacylglycerol
src/129372681 [SRC] -> ptk2aa/129367622 [PTK2] (phosphorylation)
crk/crkl/129370728 [CRK] -> abl1/abl2
shc1 group -> grb2b
grb2b -> sos2/129356034 [SOS]
sos2/129356034 [SOS] -> kras/129361070 [HRAS]/zgc:55558
kras/129361070 [HRAS]/zgc:55558 -> braf/raf1a/araf
braf/raf1a/araf -> map2k1/map2k2a (phosphorylation)
map2k1/map2k2a -> mapk3/mapk1 (phosphorylation)
mapk3/mapk1 -> myca/129352704 [MYC]/129356143 [MYC]; elk1 (phosphorylation)
grb2b -> gab1/129379934 [GAB1]
gab1/129379934 [GAB1] -> pik3cb group (pik3cb, pik3cd, pik3r2, pik3r1, 129352377 [PIK3CA_B_D], 129356935 [PIK3CA_B_D], 129362051 [PIK3CA_B_D], 129378132 [PIK3CA_B_D], 129362038 [PIK3R1_2_3], 129365858 [PIK3R1_2_3], 129377123 [PIK3R1_2_3], 129379152 [PIK3R1_2_3])
pik3cb group is linked to akt2/akt3a/akt1 via Phosphatidylinositol-3,4,5-trisphosphate
akt2/akt3a/akt1 -> mtor (phosphorylation)
akt2/akt3a/akt1 -| badb; gsk3ba; cdkn1bb/129376240 [CDKN1B]; cdkn1a/129376091 [CDKN1A] (phosphorylation)
mtor -> rps6kb1b group (rps6kb1b, rps6kb1a, 129354032 [RPS6KB], 129355554 [RPS6KB]) (phosphorylation)
mtor -| eif4ebp1/129366283 [EIF4EBP1] (phosphorylation)
egfra/129354379 [EGFR] -> plcg1/plcg2/129371997 [PLCG1]; cbl/129370599 [CBL]; stat5a/129352275 [STAT5B]; crk/crkl/129370728 [CRK] (phosphorylation)
egfra/129354379 [EGFR] -> src/129372681 [SRC]; grb2b
egfra/129354379 [EGFR] ..> nck1b
nck1b -> pak1 group (pak1, pak2b, pak4, pak5, 129365387 [PAK2], 129368424 [PAK3], 129353688 [PAK6], 129365122 [PAK6])
pak1 group ..> map2k4b/129373893 [MAP2K4]
map2k4b/129373893 [MAP2K4] -> mapk8a group (mapk8a, mapk9, mapk10, 129377482 [JNK]) (phosphorylation)
mapk8a group -> jun/129355050 [JUN]/129361914 [JUN]; elk1 (phosphorylation)
tgfa -> egfra/129354379 [EGFR]
btc -> egfra/129354379 [EGFR]; 129361272 [ERBB4]/129378661 [ERBB4]
129361272 [ERBB4]/129378661 [ERBB4] -> shc1 group (phosphorylation)
129361272 [ERBB4]/129378661 [ERBB4] -> grb2b; pik3cb group
129361272 [ERBB4]/129378661 [ERBB4] -> stat5a/129352275 [STAT5B] (phosphorylation)
hbegfa -> egfra/129354379 [EGFR]; 129361272 [ERBB4]/129378661 [ERBB4]
129365883 [EREG] -> egfra/129354379 [EGFR]; 129361272 [ERBB4]/129378661 [ERBB4]
erbb2 -> shc1 group (phosphorylation)
erbb2 -> grb2b
nrg2b/nrg2a -> erbb3a/erbb3b; 129361272 [ERBB4]/129378661 [ERBB4]
erbb3a/erbb3b -> pik3cb group
the complex of erbb3a/erbb3b + erbb2 -> shc1 group (phosphorylation)
the complex of erbb3a/erbb3b + erbb2 -> grb2b
nrg3b/129353944 [NRG3] -> 129361272 [ERBB4]/129378661 [ERBB4]
the complex of 129361272 [ERBB4]/129378661 [ERBB4] + erbb2 -> shc1 group (phosphorylation)
the complex of 129361272 [ERBB4]/129378661 [ERBB4] + erbb2 -> grb2b; pik3cb group

## Genes
129352377: phosphatidylinositol-4,5-bisphosphate 3-kinase catalytic subunit alpha/beta/delta [K00922; EC 2.7.1.153]
129356935: phosphatidylinositol-4,5-bisphosphate 3-kinase catalytic subunit alpha/beta/delta [K00922; EC 2.7.1.153]
pik3cb (129359132): phosphatidylinositol 4,5-bisphosphate 3-kinase catalytic subunit beta isoform [K00922; EC 2.7.1.153]
129362051: phosphatidylinositol-4,5-bisphosphate 3-kinase catalytic subunit alpha/beta/delta [K00922; EC 2.7.1.153]
pik3cd (129372285): phosphatidylinositol 4,5-bisphosphate 3-kinase catalytic subunit delta isoform isoform X1 [K00922; EC 2.7.1.153]
129378132: phosphatidylinositol-4,5-bisphosphate 3-kinase catalytic subunit alpha/beta/delta [K00922; EC 2.7.1.153]
plcg1 (129370252): 1-phosphatidylinositol 4,5-bisphosphate phosphodiesterase gamma-1 [K01116; EC 3.1.4.11]
129371997: 1-phosphatidylinositol 4,5-bisphosphate phosphodiesterase gamma-1-like [K01116; EC 3.1.4.11]
badb (129373309): BCL2 associated agonist of cell death b isoform X1 [K02158]
pik3r2 (129361695): phosphatidylinositol 3-kinase regulatory subunit beta [K02649]
129362038: phosphoinositide-3-kinase regulatory subunit alpha/beta/delta [K02649]
129365858: phosphoinositide-3-kinase regulatory subunit alpha/beta/delta [K02649]
pik3r1 (129374116): phosphatidylinositol 3-kinase regulatory subunit alpha isoform X1 [K02649]
129377123: phosphoinositide-3-kinase regulatory subunit alpha/beta/delta [K02649]
129379152: phosphoinositide-3-kinase regulatory subunit alpha/beta/delta [K02649]
prkcab (129363528): protein kinase C alpha type isoform X1 [K02677; EC 2.7.11.13]
prkcaa (129367238): protein kinase C, alpha, a isoform X1 [K02677; EC 2.7.11.13]
129361070: GTPase HRas [K02833]
gsk3ba (129360974): glycogen synthase kinase-3 beta isoform X1 [K03083; EC 2.7.11.26]
129356034: son of sevenless [K03099]
sos2 (129365077): son of sevenless [K03099]
129360254: pro-epidermal growth factor-like [K04357]
129360259: pro-epidermal growth factor-like [K04357]
129354379: LOW QUALITY PROTEIN: melanoma receptor tyrosine-protein kinase-like [K04361; EC 2.7.10.1]
egfra (129362259): epidermal growth factor receptor [K04361; EC 2.7.10.1]
grb2b (129363417): growth factor receptor-bound protein 2 [K04364]
braf (129354756): serine/threonine-protein kinase B-raf [K04365; EC 2.7.11.1]
raf1a (129370284): raf-1 proto-oncogene, serine/threonine kinase a isoform X1 [K04366; EC 2.7.11.1]
map2k1 (129363942): dual specificity mitogen-activated protein kinase kinase 1 [K04368; EC 2.7.12.2]
map2k2a (129376705): dual specificity mitogen-activated protein kinase kinase 2a [K04369; EC 2.7.12.2]
mapk3 (129363822): mitogen-activated protein kinase 3 [K04371; EC 2.7.11.24]
mapk1 (129365801): mitogen-activated protein kinase 1 [K04371; EC 2.7.11.24]
elk1 (129352999): ETS domain-containing protein Elk-1 [K04375]
129352704: LOW QUALITY PROTEIN: transcriptional regulator Myc-B-like [K04377]
129356143: LOW QUALITY PROTEIN: transcriptional regulator Myc-like [K04377]
myca (129364770): transcriptional regulator Myc-A [K04377]
pak1 (129359048): serine/threonine-protein kinase PAK 1 isoform X1 [K04409; EC 2.7.11.1]
129365387: serine/threonine-protein kinase PAK 2-like [K04410; EC 2.7.11.1]
pak2b (129377371): serine/threonine-protein kinase PAK 2b [K04410; EC 2.7.11.1]
129373893: dual specificity mitogen-activated protein kinase kinase 4-like isoform X1 [K04430; EC 2.7.12.2]
map2k4b (129377465): dual specificity mitogen-activated protein kinase kinase 4b isoform X1 [K04430; EC 2.7.12.2]
crk (129359111): C-crk adapter molecule crk [K04438]
crkl (129366640): C-crk adapter molecule crk [K04438]
129370728: C-crk adapter molecule crk [K04438]
mapk8a (129359549): mitogen-activated protein kinase 8 isoform X1 [K04440; EC 2.7.11.24]
mapk9 (129362518): mitogen-activated protein kinase 9 isoform X1 [K04440; EC 2.7.11.24]
mapk10 (129374084): mitogen-activated protein kinase 10 isoform X1 [K04440; EC 2.7.11.24]
129377482: mitogen-activated protein kinase 8 isoform X1 [K04440; EC 2.7.11.24]
129355050: transcription factor AP-1 [K04448]
129361914: transcription factor AP-1 [K04448]
jun (129378374): transcription factor AP-1 [K04448]
akt2 (129359095): RAC-beta serine/threonine-protein kinase [K04456; EC 2.7.11.1]
akt3a (129359791): RAC-gamma serine/threonine-protein kinase isoform X1 [K04456; EC 2.7.11.1]
akt1 (129365197): RAC-alpha serine/threonine-protein kinase [K04456; EC 2.7.11.1]
camk2g2 (129359527): calcium/calmodulin-dependent protein kinase type II subunit gamma isoform X1 [K04515; EC 2.7.11.17]
camk2b1 (129366123): calcium/calmodulin-dependent protein kinase (CaM kinase) II beta 1 isoform X1 [K04515; EC 2.7.11.17]
129368016: calcium/calmodulin-dependent protein kinase type II subunit gamma isoform X1 [K04515; EC 2.7.11.17]
camk2a (129370564): calcium/calmodulin-dependent protein kinase type II subunit alpha [K04515; EC 2.7.11.17]
camk2d1 (129376807): calcium/calmodulin-dependent protein kinase type II delta 1 chain isoform X1 [K04515; EC 2.7.11.17]
camk2b2 (129379744): calcium/calmodulin-dependent protein kinase type II subunit beta isoform X1 [K04515; EC 2.7.11.17]
129354032: ribosomal protein S6 kinase beta-2-like [K04688; EC 2.7.11.1]
129355554: LOW QUALITY PROTEIN: ribosomal protein S6 kinase beta-2-like [K04688; EC 2.7.11.1]
rps6kb1b (129358807): ribosomal protein S6 kinase beta-1 [K04688; EC 2.7.11.1]
rps6kb1a (129368593): ribosomal protein S6 kinase beta-1 [K04688; EC 2.7.11.1]
cbl (129359453): E3 ubiquitin-protein ligase CBL [K04707; EC 2.3.2.27]
129370599: E3 ubiquitin-protein ligase CBL [K04707; EC 2.3.2.27]
erbb2 (129377813): LOW QUALITY PROTEIN: receptor tyrosine-protein kinase erbB-2 [K05083; EC 2.7.10.1]
erbb3a (129358381): receptor tyrosine-protein kinase erbB-3a isoform X1 [K05084; EC 2.7.10.1]
erbb3b (129372373): receptor tyrosine-protein kinase erbB-3b isoform X1 [K05084; EC 2.7.10.1]
129361272: receptor tyrosine-protein kinase erbB-4-like [K05085; EC 2.7.10.1]
129378661: receptor tyrosine-protein kinase erbB-4-like [K05085; EC 2.7.10.1]
nrg2b (129362818): neuregulin 2 [K05456]
nrg2a (129368557): neuregulin 2 [K05456]
nrg3b (129353339): neuregulin 3 [K05457]
129353944: neuregulin 3 [K05457]
129372681: proto-oncogene tyrosine-protein kinase Src isoform X1 [K05704; EC 2.7.10.2]
src (129377072): proto-oncogene tyrosine-protein kinase Src isoform X1 [K05704; EC 2.7.10.2]
129367622: focal adhesion kinase 1-like isoform X1 [K05725; EC 2.7.10.2]
ptk2aa (129375129): protein tyrosine kinase 2aa isoform X1 [K05725; EC 2.7.10.2]
129368424: serine/threonine-protein kinase PAK 3 isoform X1 [K05733; EC 2.7.11.1]
pak4 (129359078): serine/threonine-protein kinase PAK 4 [K05734; EC 2.7.11.1]
129353688: LOW QUALITY PROTEIN: serine/threonine-protein kinase PAK 6-like [K05735; EC 2.7.11.1]
129365122: serine/threonine-protein kinase PAK 6 [K05735; EC 2.7.11.1]
pak5 (129369015): serine/threonine-protein kinase PAK 5 isoform X1 [K05736; EC 2.7.11.1]
plcg2 (129359838): 1-phosphatidylinositol 4,5-bisphosphate phosphodiesterase gamma-2 [K05859; EC 3.1.4.11]
129358025: SHC-transforming protein 1 [K06279]
shc1 (129371203): SHC-transforming protein 1 [K06279]
abl1 (129366410): tyrosine-protein kinase ABL1 isoform X1 [K06619; EC 2.7.10.2]
cdkn1bb (129364493): cyclin-dependent kinase inhibitor 1B [K06624]
129376240: cyclin-dependent kinase inhibitor 1B [K06624]
cdkn1a (129355840): cyclin-dependent kinase inhibitor 1A [K06625]
129376091: cyclin-dependent kinase inhibitor 1A [K06625]
mtor (129354790): serine/threonine-protein kinase mTOR isoform X1 [K07203; EC 2.7.11.1]
129366283: eukaryotic translation initiation factor 4E binding protein 1 [K07205]
eif4ebp1 (129372078): eukaryotic translation initiation factor 4E binding protein 1 [K07205]
nck1b (129364619): NCK adaptor protein 1 [K07365]
zgc:55558 (129363290): GTPase KRas [K07827]
kras (129365107): GTPase KRas isoform X1 [K07827]
hbegfa (129362936): heparin-binding EGF-like growth factor [K08523]
tgfa (129358454): LOW QUALITY PROTEIN: protransforming growth factor alpha [K08774]
araf (129351582): serine/threonine-protein kinase A-Raf [K08845; EC 2.7.11.1]
abl2 (129373611): LOW QUALITY PROTEIN: tyrosine-protein kinase ABL2 [K08887; EC 2.7.10.2]
gab1 (129351081): GRB2-associated-binding protein 1 [K09593]
129379934: GRB2-associated-binding protein 1 [K09593]
btc (129374235): betacellulin [K09783]
129365883: epiregulin [K09784]
129352275: signal transducer and activator of transcription 5B [K11224]
stat5a (129373719): signal transducer and activator of transcription 5B [K11224]
shc2 (129372280): SHC-transforming protein 2 [K17447]
shc3 (129366485): SHC-transforming protein 3 [K17448]
129369591: SHC-transforming protein 4 [K17449]
129353719: protein kinase C beta type-like isoform X1 [K19662; EC 2.7.11.13]
prkcbb (129363217): protein kinase C beta type isoform X1 [K19662; EC 2.7.11.13]
prkcg (129371521): LOW QUALITY PROTEIN: protein kinase C gamma type [K19663; EC 2.7.11.13]

The pathway described above: ErbB signaling pathway - Poeciliopsis prolifica (blackstripe livebearer)
KEGG pathway pprl04012
Class: Environmental Information Processing > Signal transduction

The ErbB family of receptor tyrosine kinases (RTKs) couples binding of extracellular growth factor ligands to intracellular signaling pathways regulating diverse biologic responses, including proliferation, differentiation, cell motility, and survival. Ligand binding to the four closely related members of this RTK family -epidermal growth factor receptor (EGFR, also known as ErbB-1 or HER1), ErbB-2 (HER2), ErbB-3 (HER3), and ErbB-4 (HER4)-induces the formation of receptor homo- and heterodimers and the activation of the intrinsic kinase domain, resulting in phosphorylation on specific tyrosine residues (pY) within the cytoplasmic tail. Signaling effectors containing binding pockets for pY-containing peptides are recruited to activated receptors and induce the various signaling pathways. The Shc- and/or Grb2-activated mitogen-activated protein kinase (MAPK) pathway is a common target downstream of all ErbB receptors. Similarly, the phosphatidylinositol-3-kinase (PI-3K) pathway is directly or indirectly activated by most ErbBs. Several cytoplasmic docking proteins appear to be recruited by specific ErbB receptors and less exploited by others. These include the adaptors Crk, Nck, the phospholipase C gamma (PLCgamma), the intracellular tyrosine kinase Src, or the Cbl E3 ubiquitin protein ligase.
